L-methionine biosynthesis via de novo pathway in Kribbella steppae

Class: Amino-acid biosynthesis. Proteins placed by automatic annotation (unreviewed entries).

Sub-pathway: L-homoserine from L-aspartate
Step 1 of 3: aspartate kinase (EC 2.7.2.4). Genes: EV652_11715 (A0A4R2GZY2)
  L-aspartate + ATP = 4-phospho-L-aspartate + ADP [RHEA:23776]
Step 2 of 3: aspartate-semialdehyde dehydrogenase (EC 1.2.1.11). Genes: asd (EV652_11716, A0A4R2GZY8), EV652_101647 (A0A4R2HWE6)
  L-aspartate 4-semialdehyde + phosphate + NADP(+) = 4-phospho-L-aspartate + NADPH + H(+) [RHEA:24284]
Step 3 of 3: homoserine dehydrogenase (EC 1.1.1.3). Genes: EV652_115164 (A0A4R2H4L7)
  L-homoserine + NAD(+) = L-aspartate 4-semialdehyde + NADH + H(+) [RHEA:15757]
  L-homoserine + NADP(+) = L-aspartate 4-semialdehyde + NADPH + H(+) [RHEA:15761]

Sub-pathway: L-methionine from L-homocysteine (MetE route)
Step 1 of 1: 5-methyltetrahydropteroyltriglutamate--homocysteine S-methyltransferase (EC 2.1.1.14). Genes: metE (EV652_101514, A0A4R2HX01)
  5-methyltetrahydropteroyltri-L-glutamate + L-homocysteine = tetrahydropteroyltri-L-glutamate + L-methionine [RHEA:21196]

Sub-pathway: L-methionine from L-homocysteine (MetH route)
Step 1 of 1: methionine synthase (EC 2.1.1.13). Genes: EV652_110262 (A0A4R2H783)
  (6S)-5-methyl-5,6,7,8-tetrahydrofolate + L-homocysteine = (6S)-5,6,7,8-tetrahydrofolate + L-methionine [RHEA:11172]
